# Solute transport > carrier-mediated transport > CDF superfamily > CDF family

Organism: Malus domestica
Source: MapMan bin assignment (PLAZA 5.0)

Solute transport > carrier-mediated transport > CDF superfamily > CDF family > iron/zinc cation transporter (Fe/Zn-CDF) (1):
MD03G1284200

Solute transport > carrier-mediated transport > CDF superfamily > CDF family > manganese cation transporter (Mn-CDF) (9):
MD05G1235000, MD07G1190000, MD05G1235100, MD01G1120600, MD10G1211900, MD10G1211700, MD11G1014600, MD03G1011700, MD05G1235400

Solute transport > carrier-mediated transport > CDF superfamily > CDF family > zinc cation transporter (Zn-CDF) (11):
MD01G1089000, MD01G1089100, MD03G1084800, MD06G1123800, MD07G1160600, MD12G1056600, MD13G1032200, MD14G1055100, MD14G1140000, MD14G1140800, MD17G1042100

Solute transport > carrier-mediated transport > CDF superfamily > CDF family > metal cation transporter (2):
MD09G1160600 MD17G1146400

Identifier: 24.2.9.2
Parent bin: Solute transport > carrier-mediated transport > CDF superfamily
Child terms with annotated genes: Solute transport > carrier-mediated transport > CDF superfamily > CDF family > iron/zinc cation transporter (Fe/Zn-CDF) (1); Solute transport > carrier-mediated transport > CDF superfamily > CDF family > manganese cation transporter (Mn-CDF) (9); Solute transport > carrier-mediated transport > CDF superfamily > CDF family > zinc cation transporter (Zn-CDF) (11); Solute transport > carrier-mediated transport > CDF superfamily > CDF family > metal cation transporter (2)
